# Peroxisome - Rhodococcoides fascians D188
KEGG pathway rfa04146
Organism: Rhodococcoides fascians D188 (Prokaryotes > Bacteria > Actinomycetota > Rhodococcoides)
Derived from the reference map by orthology, which does not show that the pathway is active here.
Class: Cellular Processes > Transport and catabolism

Genes:
- uctC_2 (A3L23_02596): Acetyl-CoA:oxalate CoA-transferase [K01796; EC 5.1.99.4]
- acrC_1 (A3L23_02825): Acryloyl-CoA reductase (NADH) [K00232; EC 1.3.3.6]
- lcfB_1 (A3L23_00410): Long-chain-fatty-acid--CoA ligase [K01897; EC 6.2.1.3]
- lcfB_3 (A3L23_02124): Long-chain-fatty-acid--CoA ligase [K01897; EC 6.2.1.3]
- A3L23_03167: Long-chain-fatty-acid--CoA ligase FadD15 [K01897; EC 6.2.1.3]
- A3L23_03918: Long-chain-fatty-acid--CoA ligase FadD15 [K01897; EC 6.2.1.3]
- nudC_3 (A3L23_04838): NADH pyrophosphatase [K03426; EC 3.6.1.22]
- icd (A3L23_03351): Isocitrate dehydrogenase [NADP] [K00031; EC 1.1.1.42]
- ccl (A3L23_00630): (R)-citramalyl-CoA lyase [K01640; EC 4.1.3.4]
- yngG (A3L23_01259): Hydroxymethylglutaryl-CoA lyase YngG [K01640; EC 4.1.3.4]
- katE (A3L23_01296): Catalase HPII [K03781; EC 1.11.1.6]
- katA (A3L23_02373): Catalase [K03781; EC 1.11.1.6]
- sodC (A3L23_02668): Cu-Zn superoxide dismutase [K04565; EC 1.15.1.1]
- sodA (A3L23_01979): Mn superoxide dismutase [K04564; EC 1.15.1.1]
